A KEGG organism pathway
Organism: Companilactobacillus alimentarius (Prokaryotes > Bacteria > Bacilli > Companilactobacillus)
Genes are placed on KEGG's reference pathway by orthology. The organism may not use every step.

Reactions:
  3-Oxohexanoyl-CoA <=> Butanoyl-CoA + Acetyl-CoA. Acetyl-CoA + Butanoyl-CoA <=> CoA + 3-Oxohexanoyl-CoA (R01177, EC 2.3.1.9). Catalysed by acetyl-CoA C-acetyltransferase: LA20249_05670.
  Acetoacetyl-CoA <=> Acetyl-CoA. 2 Acetyl-CoA <=> CoA + Acetoacetyl-CoA (R00238, EC 2.3.1.9). Catalysed by acetyl-CoA C-acetyltransferase: LA20249_05670.
  Primary alcohol <=> Aldehyde. Primary alcohol + NAD+ <=> Aldehyde + NADH + H+ (R00623, EC 1.1.1.1). Catalysed by acetaldehyde dehydrogenase / alcohol dehydrogenase: LA20249_00585.

Name of this pathway: Fatty acid degradation - Companilactobacillus alimentarius
KEGG pathway lali00071
Class: Metabolism > Lipid metabolism
